Phospholipid metabolism in Streptomyces typhae

Class: Lipid metabolism. Proteins placed by automatic annotation (unreviewed entries).

Member: CDP-diacylglycerol--glycerol-3-phosphate 1-phosphatidyltransferase (EC 2.7.8.5). Genes: pgsA (GPA10_34155, A0A6L6X7W1)
  a CDP-1,2-diacyl-sn-glycerol + sn-glycerol 3-phosphate = a 1,2-diacyl-sn-glycero-3-phospho-(1'-sn-glycero-3'-phosphate) + CMP + H(+) [RHEA:12593]
Other members. Genes: GPA10_26540 (A0A6L6X387)
